A KEGG organism pathway
Organism: Ailuropoda melanoleuca (giant panda) (Eukaryotes > Animals > Mammals > Carnivora)
Derived from the reference map by orthology, which does not show that the pathway is active here.

Interactions and regulation (reference wiring, genes placed by orthology)
* PEX1 is linked to PEX6 (relation type not given).
* PEX6 is linked to PEX26 (relation type not given).
* PEX7 is linked to PEX5 (relation type not given).
* PEX5 is linked to PEX14 (relation type not given).
* PEX13 is linked to PEX14 (relation type not given).

Genes
* PEX16 (100471696): peroxisomal membrane protein PEX16-like [K13335]
* PEX3 (100470995): peroxisomal biogenesis factor 3-like [K13336]
* ABCD3 (100475140): ATP-binding cassette, sub-family D (ALD), member 3 [K05677; EC 7.6.2.4]
* PEX1 (100465462): peroxisomal biogenesis factor 1 [K13338; EC 3.6.4.-]
* PEX6 (100463791): peroxisome assembly factor 2-like [K13339; EC 3.6.4.-]
* PEX26 (100464018): peroxisome assembly protein 26-like [K13340]
* PEX7 (100475546): peroxisomal targeting signal 2 receptor-like [K13341]
* PEX5 (100471202): peroxisomal targeting signal 1 receptor-like [K13342]
* PEX14 (100479273): peroxisomal membrane protein PEX14-like [K13343]
* PEX13 (100464274): peroxisomal membrane protein PEX13-like [K13344]
* PEX12 (100484203): peroxisome assembly protein 12-like [K13345]
* PEX10 (100477083): peroxisome biogenesis factor 10-like [K13346; EC 2.3.2.27]
* PEX2 (100470619): peroxisome biogenesis factor 2-like [K06664; EC 2.3.2.27, 2.3.2.36]
* PXMP2 (100468007): peroxisomal membrane protein 2-like [K13347]
* MPV17 (100465381): protein Mpv17-like [K13348]
* MPV17L2 (100475774): mpv17-like protein 2-like [K13348]
* PXMP4 (100479568): peroxisomal membrane protein 4-like [K13350]
* PEX11A (100477142): peroxisomal membrane protein 11A-like [K13351]
* PEX11B (100484205): peroxisomal membrane protein 11B-like [K13352]
* PEX11G (100464838): peroxisomal membrane protein 11C-like [K13353]
* SLC25A17 (100467944): peroxisomal membrane protein PMP34-like [K13354]
* HACL1 (100483076): 2-hydroxyacyl-CoA lyase 1 [K12261; EC 4.1.2.63]
* AMACR (100483596): alpha-methylacyl-CoA racemase-like [K01796; EC 5.1.99.4]
* PHYH (100467763): phytanoyl-CoA dioxygenase [K00477; EC 1.14.11.18]
* ACOX1 (100471606): acyl-CoA oxidase 1, palmitoyl [K00232; EC 1.3.3.6]
* ACOX3 (100463549): acyl-CoA oxidase 3, pristanoyl [K00232; EC 1.3.3.6]
* ACOX2 (100483316): acyl-CoA oxidase 2, branched chain [K10214; EC 1.17.99.3]
* HSD17B4 (100471749): hydroxysteroid (17-beta) dehydrogenase 4 [K12405; EC 1.1.1.-, 4.2.1.107, 4.2.1.119]
* 100476252: bile acid-CoA:amino acid N-acyltransferase-like [K00659; EC 2.3.1.65, 3.1.2.27, 3.1.2.2]
* EHHADH (100468058): peroxisomal bifunctional enzyme-like [K07514; EC 4.2.1.17, 1.1.1.35, 5.3.3.8]
* ACAA1 (100475784): acetyl-CoA acyltransferase 1 [K07513; EC 2.3.1.16]
* DECR2 (100473271): peroxisomal 2 [K13237; EC 1.3.1.124]
* ECH1 (100471547): delta(3 [K12663; EC 5.3.3.21]
* ABCD1 (100477511): ATP-binding cassette sub-family D member 1-like [K05675; EC 7.6.2.4]
* ABCD2 (100472566): ATP-binding cassette, sub-family D (ALD), member 2 [K05676; EC 7.6.2.4]
* ABCD4 (100479969): ATP-binding cassette, sub-family D (ALD), member 4 [K05678; EC 7.6.2.8]
* SLC27A2 (100483185): solute carrier family 27 (fatty acid transporter), member 2 [K08746; EC 6.2.1.-, 6.2.1.3]
* ACSL5 (100472737): acyl-CoA synthetase long-chain family member 5 [K01897; EC 6.2.1.3]
* ACSL3 (100482396): acyl-CoA synthetase long-chain family member 3 [K01897; EC 6.2.1.3]
* ACSL1 (100469559): acyl-CoA synthetase long-chain family member 1 [K01897; EC 6.2.1.3]
* ACSL4 (100469615): acyl-CoA synthetase long-chain family member 4 [K01897; EC 6.2.1.3]
* ACSL6 (100472988): long-chain-fatty-acid--CoA ligase 6-like [K01897; EC 6.2.1.3]
* PECR (100463885): peroxisomal trans-2-enoyl-CoA reductase-like [K07753; EC 1.3.1.38]
* ECI2 (100471878): peroxisomal 3 [K13239; EC 5.3.3.8]
* NUDT12 (100482363): peroxisomal NADH pyrophosphatase NUDT12-like [K03426; EC 3.6.1.22]
* NUDT19 (100472746): nucleoside diphosphate-linked moiety X motif 19 [K13355; EC 3.6.1.77]
* ACOT8 (100473659): acyl-coenzyme A thioesterase 8-like [K11992; EC 3.1.2.27]
* CRAT (100464724): carnitine O-acetyltransferase [K00624; EC 2.3.1.7]
* CROT (100475120): carnitine O-octanoyltransferase [K05940; EC 2.3.1.137]
* MLYCD (100476334): malonyl-CoA decarboxylase [K01578; EC 4.1.1.9]
* GNPAT (100472094): dihydroxyacetone phosphate acyltransferase-like [K00649; EC 2.3.1.42]
* AGPS (100469531): alkyldihydroxyacetonephosphate synthase [K00803; EC 2.5.1.26]
* FAR1 (100481513): fatty acyl-CoA reductase 1-like [K13356; EC 1.2.1.84]
* FAR2 (100467017): fatty acyl-CoA reductase 2-like [K13356; EC 1.2.1.84]
* MVK (100475890): mevalonate kinase-like [K00869; EC 2.7.1.36]
* PMVK (100470020): phosphomevalonate kinase-like [K13273; EC 2.7.4.2]
* AGXT (100477831): serine--pyruvate aminotransferase [K00830; EC 2.6.1.44, 2.6.1.45, 2.6.1.51]
* DAO (100477150): d-amino-acid oxidase-like [K00273; EC 1.4.3.3]
* IDH1 (100480163): isocitrate dehydrogenase [NADP] cytoplasmic-like [K00031; EC 1.1.1.42]
* IDH2 (100478074): isocitrate dehydrogenase [NADP] [K00031; EC 1.1.1.42]
* PAOX (100470303): peroxisomal N(1)-acetyl-spermine/spermidine oxidase-like [K00308; EC 1.5.3.13]
* PIPOX (100484913): peroxisomal sarcosine oxidase-like [K00306; EC 1.5.3.1, 1.5.3.7]
* HMGCL (100477278): hydroxymethylglutaryl-CoA lyase [K01640; EC 4.1.3.4]
* HAO2 (100464531): hydroxyacid oxidase 2-like [K11517; EC 1.1.3.15]
* HAO1 (100481702): hydroxyacid oxidase (glycolate oxidase) 1 [K11517; EC 1.1.3.15]
* CAT (100473949): catalase-like [K03781; EC 1.11.1.6]
* PRDX5 (100473172): peroxiredoxin-5 [K11187; EC 1.11.1.24]
* SOD1 (100477509): superoxide dismutase [Cu-Zn]-like [K04565; EC 1.15.1.1]
* SOD2 (100479008): superoxide dismutase [Mn] [K04564; EC 1.15.1.1]
* NOS2 (100470060): nitric oxide synthase [K13241; EC 1.14.13.39]
* PRDX1 (100466243): peroxiredoxin-1-like [K13279; EC 1.11.1.24]
* EPHX2 (100483572): epoxide hydrolase 2, cytoplasmic [K08726; EC 3.3.2.10, 3.1.3.76]
* GSTK1 (100473554): glutathione S-transferase kappa 1-like [K13299; EC 2.5.1.18]
* XDH (100465942): xanthine dehydrogenase [K00106; EC 1.17.1.4, 1.17.3.2]
* DHRS4 (100468167): dehydrogenase/reductase SDR family member 4-like [K11147; EC 1.1.-.-]

Name of this pathway: Peroxisome - Ailuropoda melanoleuca (giant panda)
KEGG pathway aml04146
Class: Cellular Processes > Transport and catabolism
